Fatty acid beta-oxidation in Maribacter litoralis

Class: Lipid metabolism. Proteins placed by automatic annotation (unreviewed entries).

Member: 3-hydroxyacyl-CoA dehydrogenase (EC 1.1.1.35). Genes: fadN (MARI151_60789, A0A653Y2V9)
  a (3S)-3-hydroxyacyl-CoA + NAD(+) = a 3-oxoacyl-CoA + NADH + H(+) [RHEA:22432]
